EMBL GEMs Sulfurihydrogenibium azorense Az Fu1: Murein Biosynthesis
Organism: Sulfurihydrogenibium azorense Az Fu1
11 reactions and 4 genes.
The model file names no subsystems; reactions are grouped by the subsystem or pathway that their identifiers have in BiGG, VMH, KEGG or MetaCyc, so a group may be only a fragment of its pathway.

reaction | equation | compartment | EC | gene rule | PMID
Murein D,D-carboxypeptidase (murein5p3p) (periplasm) | H2O + Two linked disacharide pentapeptide and tripeptide murein units (uncrosslinked, middle of chain) -> D-Alanine + Two linked disacharide tetrapeptide and tripeptide murein units (uncrosslinked, middle of chain) | periplasm | 3.4.16.4 | WP_012673782.1 | -
Murein polymerizing transglycosylase | 2 Undecaprenyl-diphospho-N-acetylmuramoyl-(N-acetylglucosamine)-L-ala-D-glu-meso-2,6-diaminopimeloyl-D-ala-D-ala [cytosol] -> 2 H+ [cytosol] + 2 Undecaprenyl diphosphate [cytosol] + Two linked disacharide pentapeptide murein units (uncrosslinked, middle of chain) [periplasm] | several | - | WP_012673629.1 or WP_012674782.1 | -
Murein crosslinking transpeptidase 1A:(A2pm->D-ala) (periplasm) | Two linked disacharide pentapeptide murein units (uncrosslinked, middle of chain) -> D-Alanine + Two disacharide linked murein units, pentapeptide crosslinked tetrapeptide (A2pm->D-ala) (middle of chain) | periplasm | - | WP_012674134.1 | -
Murein D,D-carboxypeptidase (murein5px4p) (periplasm) | H2O + Two disacharide linked murein units, pentapeptide crosslinked tetrapeptide (A2pm->D-ala) (middle of chain) -> D-Alanine + Two disacharide linked murein units, tetrapeptide corsslinked tetrapeptide (A2pm->D-ala) (middle of chain) | periplasm | 3.4.16.4 | WP_012673782.1 | -
Murein crosslinking transpeptidase 1B:(A2pm->A2pm) (periplasm) | Two linked disacharide pentapeptide murein units (uncrosslinked, middle of chain) -> D-Alanyl-D-alanine + Two disacharide linked murein units, pentapeptide corsslinked tripeptide (A2pm->A2pm) (middle of chain) | periplasm | - | WP_012674134.1 | -
Murein L,D-carboxypeptidase (murein5px3p) (periplasm) | H2O + Two disacharide linked murein units, pentapeptide corsslinked tripeptide (A2pm->A2pm) (middle of chain) -> D-Alanyl-D-alanine + Two disacharide linked murein units, tripeptide crosslinked tripeptide (A2pm->A2pm) (middle of chain) | periplasm | 3.4.17.13 | - | -
Murein D,D-carboxypeptidase (murein5p5p) (periplasm) | H2O + Two linked disacharide pentapeptide murein units (uncrosslinked, middle of chain) -> D-Alanine + Two linked disacharide pentapeptide and tetrapeptide murein units (uncrosslinked, middle of chain) | periplasm | 3.4.16.4 | WP_012673782.1 | -
Murein D,D-carboxypeptidase (murein5p4p) (periplasm) | H2O + Two linked disacharide pentapeptide and tetrapeptide murein units (uncrosslinked, middle of chain) -> D-Alanine + Two linked disacharide tetrapeptide murein units (uncrosslinked, middle of chain) | periplasm | 3.4.16.4 | WP_012673782.1 | -
Murein polymerizing transglycosylase 2 (three linked units) | Undecaprenyl-diphospho-N-acetylmuramoyl-(N-acetylglucosamine)-L-ala-D-glu-meso-2,6-diaminopimeloyl-D-ala-D-ala [cytosol] + Two linked disacharide pentapeptide murein units (uncrosslinked, middle of chain) [periplasm] -> H+ [cytosol] + Undecaprenyl diphosphate [cytosol] + Three linked disacharide pentapeptide murein units (uncrosslinked, middle of chain) [periplasm] | several | - | - | -
Murein crosslinking transpeptidase 1A:(A2pm->D-ala) (periplasm) | Three linked disacharide pentapeptide murein units (uncrosslinked, middle of chain) -> 2 D-Alanine + Three disacharide linked murein units (pentapeptide crosslinked tetrapeptide (A2pm->D-ala) tetrapeptide corsslinked tetrapeptide (A2pm->D-ala)) (middle of chain) | periplasm | - | WP_012674134.1 | -
Murein D,D-carboxypeptidase (murein5px4px4p) (periplasm) | H2O + Three disacharide linked murein units (pentapeptide crosslinked tetrapeptide (A2pm->D-ala) tetrapeptide corsslinked tetrapeptide (A2pm->D-ala)) (middle of chain) -> D-Alanine + Three disacharide linked murein units (tetrapeptide crosslinked tetrapeptide (A2pm->D-ala) & tetrapeptide corsslinked tetrapeptide (A2pm->D-ala)) (middle of chain) | periplasm | 3.4.16.4 | WP_012673782.1 | -